Path2Models BMID000000140835: Fluorobenzoate degradation
Organism: Zea mays
1 reaction and 1 gene.
The model assigns no subsystems; reactions are grouped by the KEGG pathway of their KEGG reaction, so a group may be only a fragment of its pathway. Arrows are two-way because the pipeline did not curate directions.

reaction | equation | compartment | EC | gene rule | PMID
MNXR60665_i: 4-fluoromuconolactone lactonohydrolase | H2O + 4-Fluoromuconolactone ⇌ 2 H(+) + maleylacetate + fluoride | intracellular | 3.1.1.45 | LOC100282241 | -